Organism: Tripterygium wilfordii
Source: MapMan bin assignment (PLAZA 5.0)

Component LUG/LUH (7):
TWI12G0929, TWI34G1325, TWI36G1193, TWI53G1423, TWI63G0413, TWI63G0774, TWI73G0286

Adapter component SEU/SLK (6):
TWI14G1437, TWI23G0325, TWI31G0665, TWI32G0263, TWI34G1314, TWI39G0406

MapMan bin: RNA biosynthesis > transcriptional regulation > transcriptional repression > LEUNIG-SEUSS repressor complex
Identifier: 15.5.51.6
Parent bin: RNA biosynthesis > transcriptional regulation > transcriptional repression
Child terms with annotated genes: RNA biosynthesis > transcriptional regulation > transcriptional repression > LEUNIG-SEUSS repressor complex > component LUG/LUH (7); RNA biosynthesis > transcriptional regulation > transcriptional repression > LEUNIG-SEUSS repressor complex > adapter component SEU/SLK (6)
